Organism: Maribellus comscasis WC007, genome GCF_009762775.1 (Bacteroidota); 16 of 17 orthologous groups of one pathway present.

- PorK, Type IX secretion system/gliding motility periplasmic component PorK/GldK, forms PorK-PorN ring (COG6063): GM418_RS09090 (WP_158865304.1, 447 aa), GM418_RS09110 (WP_158865312.1, 449 aa)
- PorL, Type IX secretion system/gliding motility motor stator component PorL/GldL (COG6064): GM418_RS09095 (WP_158865306.1, 323 aa)
- PorM, Type IX secretion system/gliding motility motor rotor component PorM/GldM (COG6065): GM418_RS09100 (WP_281350289.1, 536 aa)
- PorN, Type IX secretion system/gliding motility periplasmic component PorN/GldN, forms PorK-PorN ring (COG6066): GM418_RS09105 (WP_158865310.1, 283 aa)
- PorP, Outer membrane porin, includes type IX secretion system component PorP/SprF (COG6067): GM418_RS08495 (WP_158865072.1, 314 aa), GM418_RS09085 (WP_158865302.1, 319 aa), GM418_RS09815 (WP_158865569.1, 150 aa), GM418_RS18105 (WP_158868654.1, 330 aa), GM418_RS20380 (WP_158869080.1, 320 aa), GM418_RS25670 (WP_158870279.1, 308 aa)
- PorQ, Type IX secretion system outer membrane component PorQ (COG6068): GM418_RS06395 (WP_158864293.1, 344 aa)
- PorT, Type IX secretion system outer membrane porin PorT/SprT, contains beta-barrel domain (COG6069): GM418_RS00890 (WP_158862246.1, 238 aa), GM418_RS01025 (WP_158862299.1, 210 aa), GM418_RS01400 (WP_158862434.1, 250 aa), GM418_RS05345 (WP_158863898.1, 253 aa), GM418_RS08965 (WP_158865256.1, 206 aa), GM418_RS13430 (WP_158867116.1, 218 aa), GM418_RS14425 (WP_158867485.1, 473 aa), GM418_RS16745 (WP_158868344.1, 247 aa), GM418_RS22650 (WP_158869488.1, 218 aa), GM418_RS23080 (WP_158869568.1, 200 aa), GM418_RS23170 (WP_158869584.1, 237 aa), GM418_RS24800 (WP_158869954.1, 195 aa), GM418_RS26385 (WP_217447605.1, 406 aa), GM418_RS29635 (WP_158871778.1, 208 aa)
- PorU, Type IX secretion system sortase component PorU (COG6070): GM418_RS17105 (WP_158868471.1, 1246 aa)
- PorV, Type IX secretion system outer membrane component PorV/LptO (COG6071): GM418_RS17110 (WP_158868472.1, 392 aa)
- PorW, Type IX secretion system component PorW/SprE, contains TPR repeats (COG6072): GM418_RS13300 (WP_158867064.1, 1229 aa)
- Plug, Type IX secretion system periplasmic plug component (COG6074): GM418_RS17500 (WP_158868545.1, 427 aa)
- PorX, Response regulator PorX of type IX secretion system, combines REC and PglZ domains (COG6076): GM418_RS13295 (WP_158867062.1, 518 aa)
- SprA, Type IX secretion system outer membrane translocon component Sov/SprA (COG6073): GM418_RS10685 (WP_246222866.1, 2471 aa), GM418_RS10690 (WP_158865895.1, 2501 aa)
- SprB, Cell surface protein, contains SprB repeat of type IX secretion system (COG6075): GM418_RS05385 (WP_158863914.1, 2121 aa), GM418_RS08500 (WP_158865074.1, 11651 aa), GM418_RS10665 (WP_158865885.1, 368 aa), GM418_RS21715 (WP_158869317.1, 1244 aa)
- CTD-A, Type IX system secreted protein, contains C-terminal sorting domain type A (COG6083): GM418_RS00195 (WP_158861979.1, 326 aa), GM418_RS00295 (WP_158862014.1, 1259 aa), GM418_RS00385 (WP_158862047.1, 534 aa), GM418_RS02105 (WP_158862672.1, 264 aa), GM418_RS02215 (WP_158862714.1, 725 aa), GM418_RS03335 (WP_158863135.1, 226 aa), GM418_RS03810 (WP_158863308.1, 444 aa), GM418_RS04410 (WP_158863542.1, 78 aa), GM418_RS04750 (WP_158863671.1, 158 aa), GM418_RS05385 (WP_158863914.1, 2121 aa), GM418_RS06125 (WP_158864191.1, 374 aa), GM418_RS07065 (WP_158864546.1, 121 aa), GM418_RS07070 (WP_158864548.1, 741 aa), GM418_RS07575 (WP_158864737.1, 460 aa), GM418_RS08805 (WP_158865193.1, 168 aa), GM418_RS08830 (WP_158865203.1, 162 aa), GM418_RS08865 (WP_158865217.1, 544 aa), GM418_RS09640 (WP_158865503.1, 1215 aa), GM418_RS09645 (WP_158865505.1, 1205 aa), GM418_RS09650 (WP_158865507.1, 1977 aa), GM418_RS09735 (WP_158865539.1, 503 aa), GM418_RS10620 (WP_158865867.1, 821 aa), GM418_RS11495 (WP_158866168.1, 1702 aa), GM418_RS11745 (WP_158866262.1, 1836 aa), GM418_RS11850 (WP_158866308.1, 769 aa), GM418_RS12025 (WP_158866403.1, 827 aa), GM418_RS12030 (WP_158866407.1, 821 aa), GM418_RS12180 (WP_158866490.1, 263 aa), GM418_RS12370 (WP_158866593.1, 152 aa), GM418_RS12605 (WP_158866715.1, 3252 aa), GM418_RS14800 (WP_158867630.1, 241 aa), GM418_RS15525 (WP_158867906.1, 156 aa), GM418_RS15535 (WP_158867910.1, 156 aa), GM418_RS16070 (WP_158868105.1, 579 aa), GM418_RS16595 (WP_158868303.1, 809 aa), GM418_RS16625 (WP_158868312.1, 680 aa), GM418_RS16630 (WP_158868313.1, 708 aa), GM418_RS16685 (WP_158868322.1, 261 aa), GM418_RS16840 (WP_158868381.1, 807 aa), GM418_RS19040 (WP_158868831.1, 826 aa), GM418_RS20485 (WP_158869095.1, 829 aa), GM418_RS20785 (WP_158869151.1, 908 aa), GM418_RS21680 (WP_158869311.1, 1487 aa), GM418_RS21715 (WP_158869317.1, 1244 aa), GM418_RS21950 (WP_158869358.1, 1971 aa), GM418_RS22125 (WP_158869391.1, 2632 aa), GM418_RS22300 (WP_158869424.1, 943 aa), GM418_RS22310 (WP_158869426.1, 2382 aa), GM418_RS22390 (WP_158869442.1, 552 aa), GM418_RS23515 (WP_158869646.1, 441 aa), GM418_RS23575 (WP_158869657.1, 156 aa), GM418_RS24575 (WP_158869856.1, 619 aa), GM418_RS24580 (WP_158869858.1, 574 aa), GM418_RS24835 (WP_158869974.1, 388 aa), GM418_RS24925 (WP_158870002.1, 691 aa), GM418_RS26785 (WP_158870698.1, 781 aa), GM418_RS26800 (WP_158870704.1, 643 aa), GM418_RS26820 (WP_158870712.1, 536 aa), GM418_RS27055 (WP_158870804.1, 416 aa), GM418_RS27060 (WP_158870806.1, 544 aa), GM418_RS27880 (WP_158871120.1, 519 aa), GM418_RS28460 (WP_158871341.1, 2173 aa), GM418_RS28480 (WP_158871349.1, 856 aa), GM418_RS28485 (WP_158871351.1, 737 aa), GM418_RS31380 (WP_158872369.1, 101 aa), GM418_RS31955 (WP_158871107.1, 1104 aa)
- CTD-B, Type IX system secreted protein, contains C-terminal sorting domain type B (COG6085): GM418_RS04630 (WP_158863626.1, 438 aa), GM418_RS08510 (WP_158865078.1, 11032 aa), GM418_RS18095 (WP_158868652.1, 1074 aa), GM418_RS20385 (WP_158869081.1, 4782 aa), GM418_RS25665 (WP_158870277.1, 693 aa)
Not found in this genome: CTD-C (COG6086)

Pathway or system: Type IX secretion/gliding motility system.
